One subsystem of 2759694.3 (emmamglass/bacterialvaginosis_interactions), a genome-scale metabolic model of Gardnerella massiliensis: 3 reactions and 3 genes.
The model file names no subsystems; reactions are grouped by the subsystem or pathway that their identifiers have in BiGG, VMH, KEGG or MetaCyc, so a group may be only a fragment of its pathway.
The model names genes by KEGG entries, such as lagg:B0E33_10030. These are probably homologs, not this organism's own genes.

reaction | equation | compartment | EC | gene rule | PMID
nitrosobenzene:NADP+ oxidoreductase | Nitrobenzol + NADPH + H+ <=> Nitrosobenzene + H2O + NADP | cytosol | 1.7.1.- | ag:AAK26512 | -
hydroxylaminobenzene:NADP+ oxidoreductase | NADPH + H+ + Nitrosobenzene <=> N-Hydroxyarylamine + NADP | cytosol | 1.7.1.- | ag:AAK26512 | -
Acylamide aminohydrolase | Benzamide + H2O => Benzoate + NH3 | cytosol | 3.5.1.4 | lagg:B0E33_10030 or vei:Veis_0353 | -

Subsystem: Aminobenzoate degradation